Dimethylallyl diphosphate biosynthesis in Rhizobium lentis

Class: Isoprenoid biosynthesis. Proteins placed by automatic annotation (unreviewed entries).

Sub-pathway: dimethylallyl diphosphate from (2E)-4-hydroxy-3-methylbutenyl diphosphate
Step 1 of 1: 4-hydroxy-3-methylbut-2-enyl diphosphate reductase (EC 1.17.7.4). Genes: ispH (GGI59_004561, A0A7W8XHD7)
  dimethylallyl diphosphate + 2 oxidized [2Fe-2S]-[ferredoxin] + H2O = (2E)-4-hydroxy-3-methylbut-2-enyl diphosphate + 2 reduced [2Fe-2S]-[ferredoxin] + 2 H(+) [RHEA:24825]
  isopentenyl diphosphate + 2 oxidized [2Fe-2S]-[ferredoxin] + H2O = (2E)-4-hydroxy-3-methylbut-2-enyl diphosphate + 2 reduced [2Fe-2S]-[ferredoxin] + 2 H(+) [RHEA:24488]
